A KEGG organism pathway
Organism: Ilumatobacter coccineus (Prokaryotes > Bacteria > Actinomycetota > Ilumatobacter)
Derived from the reference map by orthology, which does not show that the pathway is active here.
Only part of this genome's gene assignments is listed here.

Reaction sequence 1:
1) L-Serine + L-Homocysteine => L-Cystathionine. L-Serine + L-Homocysteine <=> L-Cystathionine + H2O (R01290, EC 4.2.1.22). Catalysed by cystathionine beta-synthase: YM304_15010.
2) L-Cystathionine <=> L-Cysteine. L-Cystathionine + H2O <=> L-Cysteine + Ammonia + 2-Oxobutanoate (R01001, EC 4.4.1.1). Catalysed by cystathionine gamma-lyase: YM304_12220.

Reaction sequence 2 (genes listed for only part of it):
1) L-Aspartate => 4-Phospho-L-aspartate. ATP + L-Aspartate <=> ADP + 4-Phospho-L-aspartate (R00480, EC 2.7.2.4). Catalysed by aspartate kinase: ask (YM304_03200).
2) 4-Phospho-L-aspartate => L-Aspartate 4-semialdehyde. L-Aspartate 4-semialdehyde + Orthophosphate + NADP+ <=> 4-Phospho-L-aspartate + NADPH + H+ (R02291, EC 1.2.1.11). Catalysed by aspartate-semialdehyde dehydrogenase: asd (YM304_41150).
3) L-Aspartate 4-semialdehyde <=> L-Homoserine. L-Homoserine + NAD+ <=> L-Aspartate 4-semialdehyde + NADH + H+ (R01773, EC 1.1.1.3). Catalysed by homoserine dehydrogenase: hom (YM304_10340). Alternatively: L-Homoserine + NADP+ <=> L-Aspartate 4-semialdehyde + NADPH + H+ (R01775, EC 1.1.1.3). Catalysed by homoserine dehydrogenase: hom.
4) L-Homoserine <=> O-Succinyl-L-homoserine. Succinyl-CoA + L-Homoserine <=> CoA + O-Succinyl-L-homoserine (R01777, EC 2.3.1.46). Catalysed by homoserine O-acetyltransferase/O-succinyltransferase: metX (YM304_23840).
5) O-Succinyl-L-homoserine => L-Cystathionine. O-Succinyl-L-homoserine + L-Cysteine <=> L-Cystathionine + Succinate (R03260, EC 2.5.1.48). Catalysed by cystathionine gamma-synthase: metB (YM304_15000).
6) From the product of step 3: L-Homoserine => O-Phospho-L-homoserine. ATP + L-Homoserine <=> ADP + O-Phospho-L-homoserine (R01771, EC 2.7.1.39). Catalysed by homoserine kinase: thrB (YM304_19080).
7) O-Phospho-L-homoserine => L-Cystathionine. Reaction R13363.
8) L-Cystathionine => L-Homocysteine. L-Cystathionine + H2O <=> L-Homocysteine + Ammonia + Pyruvate (R01286, EC 4.4.1.13). Catalysed by cysteine-S-conjugate beta-lyase: metC (YM304_39660).
9) L-Homocysteine => L-Methionine. Reaction R00946 or R04405.

Reaction sequence 3 (genes listed for only part of it):
1) L-Methionine => S-Adenosyl-L-methionine. Orthophosphate + Diphosphate + S-Adenosyl-L-methionine <=> ATP + L-Methionine + H2O (R00177, EC 2.5.1.6). Catalysed by S-adenosylmethionine synthetase: metK (YM304_20520).
2) S-Adenosyl-L-methionine => S-Adenosyl-L-homocysteine. Reaction R04858.
3) S-Adenosyl-L-homocysteine => L-Homocysteine. S-Adenosyl-L-homocysteine + H2O <=> Adenosine + L-Homocysteine (R00192, EC 3.13.2.1). Catalysed by adenosylhomocysteinase: ahcY (YM304_28430).
4) L-Serine + L-Homocysteine => L-Cystathionine. Reaction R01290 (YM304_15010), as in step 1 of reaction sequence 1.

Further reactions:
- 5'-Methylthioadenosine => S-Methyl-5-thio-D-ribose 1-phosphate. 5'-Methylthioadenosine + Orthophosphate <=> Adenine + S-Methyl-5-thio-D-ribose 1-phosphate (R01402, EC 2.4.2.28). Catalysed by 5'-methylthioadenosine phosphorylase: YM304_10990.
- 2,3-Diketo-5-methylthiopentyl-1-phosphate => 1,2-Dihydroxy-5-(methylthio)pent-1-en-3-one. 2,3-Diketo-5-methylthiopentyl-1-phosphate + H2O <=> 1,2-Dihydroxy-5-(methylthio)pent-1-en-3-one + Orthophosphate (R07395, EC 3.1.3.77). Catalysed by enolase-phosphatase E1: mtnC (YM304_28020).
- 1,2-Dihydroxy-5-(methylthio)pent-1-en-3-one => 4-Methylthio-2-oxobutanoic acid. 1,2-Dihydroxy-5-(methylthio)pent-1-en-3-one + Oxygen <=> 4-Methylthio-2-oxobutanoic acid + Formate (R07364, EC 1.13.11.54). Catalysed by 1,2-dihydroxy-3-keto-5-methylthiopentene dioxygenase: mtnD (YM304_28010).
- O-Acetyl-L-serine + Hydrogen sulfide => L-Cysteine. O-Acetyl-L-serine + Hydrogen sulfide <=> L-Cysteine + Acetate (R00897, EC 2.5.1.47). Catalysed by cysteine synthase: YM304_27600.
- Methanethiol => L-Methionine. O-Acetyl-L-homoserine + Methanethiol <=> L-Methionine + Acetate (R00651, EC 2.5.1.49). Catalysed by O-acetylhomoserine (thiol)-lyase: metY (YM304_11500).
- 1,2-Dihydroxy-5-(methylthio)pent-1-en-3-one => 3-(Methylthio)propanoate. 1,2-Dihydroxy-5-(methylthio)pent-1-en-3-one + Oxygen <=> 3-(Methylthio)propanoate + Formate + CO (R07363, EC 1.13.11.53). Catalysed by 1,2-dihydroxy-3-keto-5-methylthiopentene dioxygenase: mtnD.
- L-Homocysteine => L-Methionine. S-Methyl-L-methionine + L-Homocysteine <=> 2 L-Methionine (R11063, EC 2.1.1.10). Catalysed by homocysteine S-methyltransferase: mmuM (YM304_04390).
- L-Homoserine => O-Acetyl-L-homoserine. Acetyl-CoA + L-Homoserine <=> CoA + O-Acetyl-L-homoserine (R01776, EC 2.3.1.31). Catalysed by homoserine O-acetyltransferase/O-succinyltransferase: metX.
- O-Acetyl-L-homoserine => L-Homocysteine. O-Acetyl-L-homoserine + Hydrogen sulfide <=> L-Homocysteine + Acetate (R01287, EC 2.5.1.49). Catalysed by O-acetylhomoserine (thiol)-lyase: metY.
- O-Acetyl-L-homoserine => L-Homocysteine. O-Acetyl-L-homoserine + Thiosulfate + Thioredoxin + H+ <=> L-Homocysteine + Sulfite + Thioredoxin disulfide + Acetate (R02026). Catalysed by cystathionine gamma-synthase: metB; O-acetylhomoserine (thiol)-lyase: metY.
- O-Acetyl-L-homoserine => L-Cystathionine. O-Acetyl-L-homoserine + L-Cysteine <=> L-Cystathionine + Acetate (R03217, EC 2.5.1.48). Catalysed by cystathionine gamma-synthase: metB.
- O-Succinyl-L-homoserine => 2-Oxobutanoate. O-Succinyl-L-homoserine + H2O <=> 2-Oxobutanoate + Succinate + Ammonia (R00999, EC 2.5.1.48). Catalysed by cystathionine gamma-synthase: metB.
- 2-Oxobutanoate <=> (S)-2-Aminobutanoate. (S)-2-Aminobutanoate + 2-Oxoglutarate <=> 2-Oxobutanoate + L-Glutamate (R10991, EC 2.6.1.42). Catalysed by branched-chain amino acid aminotransferase: ilvE (YM304_13000).
- O-Succinyl-L-homoserine => L-Homocysteine. O-Succinyl-L-homoserine + Hydrogen sulfide <=> L-Homocysteine + Succinate (R01288, EC 2.5.1.48). Catalysed by cystathionine gamma-synthase: metB.
- L-Cysteine <=> Pyruvate. L-Cysteine + H2O <=> Hydrogen sulfide + Pyruvate + Ammonia (R00782, EC 4.4.1.1, 4.4.1.13). Catalysed by cystathionine gamma-lyase: YM304_12220; cysteine-S-conjugate beta-lyase: metC.
- 3-Sulfino-L-alanine => 3-Sulfinylpyruvate. 3-Sulfino-L-alanine + 2-Oxoglutarate <=> 3-Sulfinylpyruvate + L-Glutamate (R02619, EC 2.6.1.1). Catalysed by aspartate aminotransferase: YM304_11540.
- L-Cysteine <=> Mercaptopyruvate. L-Cysteine + 2-Oxoglutarate <=> Mercaptopyruvate + Glutamate (R00896, EC 2.6.1.1). Catalysed by aspartate aminotransferase: YM304_11540.
- L-Cysteate <=> 3-Sulfopyruvate. L-Cysteate + 2-Oxoglutarate <=> 3-Sulfopyruvate + L-Glutamate (R02433, EC 2.6.1.1). Catalysed by aspartate aminotransferase: YM304_11540.
- L-Cystine => Thiocysteine. L-Cystine + H2O <=> Pyruvate + Ammonia + Thiocysteine (R02408, EC 4.4.1.1, 4.4.1.13). Catalysed by cystathionine gamma-lyase: YM304_12220; cysteine-S-conjugate beta-lyase: metC.
- L-Serine => Dehydroalanine. L-Serine <=> Dehydroalanine + H2O (R00590, EC 4.3.1.17). Catalysed by L-serine dehydratase: YM304_38890.
- O-Phospho-L-serine <=> 3-Phosphonooxypyruvate. O-Phospho-L-serine + 2-Oxoglutarate <=> 3-Phosphonooxypyruvate + L-Glutamate (R04173, EC 2.6.1.52). Catalysed by phosphoserine aminotransferase: serC (YM304_11530).
- 3-Phosphonooxypyruvate <=> 3-Phospho-D-glycerate. 3-Phospho-D-glycerate + NAD+ <=> 3-Phosphonooxypyruvate + NADH + H+ (R01513, EC 1.1.1.95). Catalysed by D-3-phosphoglycerate dehydrogenase / 2-oxoglutarate reductase: serA (YM304_12700), YM304_40150.
- O-Phospho-L-serine => L-Cysteine. O-Phospho-L-serine + Hydrogen sulfide <=> L-Cysteine + Orthophosphate (R07274, EC 2.5.1.47). Catalysed by cysteine synthase: YM304_27600.
- (2R)-3-Sulfolactate <=> 3-Sulfopyruvate. (2R)-3-Sulfolactate + NAD+ <=> 3-Sulfopyruvate + NADH + H+ (R07136, EC 1.1.1.37). Catalysed by malate dehydrogenase: mdh (YM304_07280).

The pathway described above: Cysteine and methionine metabolism - Ilumatobacter coccineus
KEGG pathway aym00270
Class: Metabolism > Amino acid metabolism

Cysteine and methionine are sulfur-containing amino acids. Cysteine is synthesized from serine through different pathways in different organism groups. In bacteria and plants, cysteine is converted from serine (via acetylserine) by transfer of hydrogen sulfide. In animals, methionine-derived homocysteine is used as sulfur source and its condensation product with serine (cystathionine) is converted to cysteine. Cysteine is metabolized to pyruvate in multiple routes. Methionine is an essential amino acid, which animals cannot synthesize. In bacteria and plants, methionine is synthesized from aspartate. S-Adenosylmethionine (SAM), synthesized from methionine and ATP, is a methyl group donor in many important transfer reactions including DNA methylation for regulation of gene expression. SAM may also be used to regenerate methionine in the methionine salvage pathway.

Modules complete in this genome:
- Cysteine biosynthesis, serine => cysteine (M00021)
- Cysteine biosynthesis, homocysteine + serine => cysteine (M00338)
